Pathway: Homologous recombination - Mariniblastus fucicola
KEGG pathway mff03440
Organism: Mariniblastus fucicola (Prokaryotes > Bacteria > Planctomycetota > Mariniblastus)
Derived from the reference map by orthology, which does not show that the pathway is active here.
Class: Genetic Information Processing > Replication and repair

Homologous recombination (HR) is essential for the accurate repair of DNA double-strand breaks (DSBs), potentially lethal lesions. HR takes place in the late S-G2 phase of the cell cycle and involves the generation of a single-stranded region of DNA, followed by strand invasion, formation of a Holliday junction, DNA synthesis using the intact strand as a template, branch migration and resolution. It is investigated that RecA/Rad51 family proteins play a central role. The breast cancer susceptibility protein Brca2 and the RecQ helicase BLM (Bloom syndrome mutated) are tumor suppressors that maintain genome integrity, at least in part, through HR.

## Genes
- recJ (MFFC18_45520): Single-stranded-DNA-specific exonuclease RecJ [K07462; EC 3.1.-.-]
- ssb (MFFC18_23880): Single-stranded DNA-binding protein [K03111]
- recO (MFFC18_20370): DNA repair protein RecO [K03584]
- recR (MFFC18_08160): Recombination protein RecR [K06187]
- recA (MFFC18_37170): Protein RecA [K03553]
- polA (MFFC18_44320): DNA polymerase I [K02335; EC 2.7.7.7]
- ruvA (MFFC18_38590): Holliday junction ATP-dependent DNA helicase RuvA [K03550]
- ruvB_2 (MFFC18_46280): Holliday junction ATP-dependent DNA helicase RuvB [K03551; EC 5.6.2.4]
- ruvC (MFFC18_38600): Crossover junction endodeoxyribonuclease RuvC [K01159; EC 3.1.21.10]
- recG (MFFC18_07450): ATP-dependent DNA helicase RecG [K03655; EC 5.6.2.4]
- dnaE (MFFC18_09440): DNA polymerase III subunit alpha [K02337; EC 2.7.7.7]
- dnaN (MFFC18_00020): DNA polymerase III subunit beta [K02338; EC 2.7.7.7]
- dnaX_2 (MFFC18_27230): DNA polymerase III subunit tau [K02343; EC 2.7.7.7]
- MFFC18_43900: DNA polymerase III subunit delta [K02340; EC 2.7.7.7]
- dnaX_1 (MFFC18_10640): DNA polymerase III subunit tau [K02341; EC 2.7.7.7]
- priA (MFFC18_04010): Primosomal protein N' [K04066; EC 5.6.2.4]
